MapMan bin: Cell cycle organisation > mitosis and meiosis > chromatin condensation > condensin II complex > component CAP-G2
Species: Actinidia chinensis
Database: MapMan bin assignment (PLAZA 5.0)
Identifier: 13.3.1.3.2
Parent bin: Cell cycle organisation > mitosis and meiosis > chromatin condensation > condensin II complex

Genes assigned to this bin (1):
- Actinidia36435
